Organism: Microcella alkalica. Proteins placed by automatic annotation (unreviewed entries).

Member: coproporphyrin ferrochelatase (EC 4.99.1.9). Genes: cpfC (FHX53_002209, A0A839E7H1)
  Fe-coproporphyrin III + 2 H(+) = coproporphyrin III + Fe(2+) [RHEA:49572]

Pathway: protoheme biosynthesis (porphyrin-containing compound metabolism) in Microcella alkalica.
